One subsystem of Roseitalea-porphyridii (paromita98/RECONSTRUCTION-OF-GENOME-SCALE-METABOLIC-MODEL), a genome-scale metabolic model of Roseitalea porphyridii: 11 reactions and 6 genes.

reaction | equation | compartment | EC | gene rule | PMID
Acetyl-CoA:acetyl-CoA C-acetyltransferase | 2 Acetyl-CoA ⇌ CoA + Acetoacetyl-CoA | cytosol | 2.3.1.9 | NZ_CP036532_1_2287126_2288313 or NZ_CP036532_1_377404_378609 or NZ_CP036532_1_97785_96613 | -
(R)-3-Hydroxybutanoyl-CoA:NADP+ oxidoreductase | H+ + NADPH + Acetoacetyl-CoA → NADP + (R)-3-Hydroxybutanoyl-CoA | cytosol | 1.1.1.36 | NZ_CP036532_1_2273740_2271725 or NZ_CP036532_1_379266_381437 | -
(S)-3-Hydroxybutanoyl-CoA:NADP+ oxidoreductase | 2 H+ + NADPH + Acetoacetyl-CoA → NADP + 3-Hydroxybutanoyl-CoA | cytosol | 1.1.1.36 | NZ_CP036532_1_2273740_2271725 or NZ_CP036532_1_379266_381437 or NZ_CP036532_1_3229368_3230207 | -
3_Hydroxybutyryl_CoA_reductase | NAD + M_3_Hydroxybutyryl_CoA ⇌ 2 H+ + NADH + Acetoacetyl-CoA | cytosol | 1.1.1.36 | NZ_CP036532_1_2273740_2271725 or NZ_CP036532_1_379266_381437 | -
butanoyl-CoA:acetyl-CoA C-butanoyltransferase | Acetyl-CoA + Butyryl-CoA ⇌ CoA + 3-Oxohexanoyl-CoA | cytosol | 2.3.1.9, 2.3.1.16 | - | -
(3R)-3-Hydroxyacyl-CoA:NADP+ oxidoreductase | H+ + NADPH + 3-Oxohexanoyl-CoA ⇌ NADP + (R)-Hydroxyhexanoyl-CoA | cytosol | 1.1.1.36 | NZ_CP036532_1_2273740_2271725 or NZ_CP036532_1_379266_381437 | -
(3R)-3-Hydroxyacyl-CoA:NADP+ oxidoreductase | NADP + (R)-3-Hydroxyacyl-CoA ⇌ H+ + NADPH + 3-Oxoacyl-CoA | cytosol | 1.1.1.36 | NZ_CP036532_1_2273740_2271725 or NZ_CP036532_1_379266_381437 | -
(3R)-3-Hydroxyacyl-CoA:NADP+ oxidoreductase | H+ + NADPH + 3-Oxodecanoyl-CoA ⇌ NADP + (R)-Hydroxydecanoyl-CoA | cytosol | 1.1.1.36 | NZ_CP036532_1_2273740_2271725 or NZ_CP036532_1_379266_381437 | -
(R)-Hydroxyacyl-CoA:NADP oxidoreductase | H+ + NADPH + 3-Oxododecanoyl-CoA ⇌ NADP + (R)-3-Hydroxydodecanoyl-CoA | cytosol | 1.1.1.36 | NZ_CP036532_1_2273740_2271725 or NZ_CP036532_1_379266_381437 | -
(3R)-3-Hydroxyacyl-CoA:NADP+ oxidoreductase | H+ + NADPH + 3-Oxotetradecanoyl-CoA ⇌ NADP + (R)-3-hydroxytetradecanoyl-coa | cytosol | 1.1.1.36 | NZ_CP036532_1_2273740_2271725 or NZ_CP036532_1_379266_381437 | -
(3R)-3-Hydroxyacyl-CoA:NADP+ oxidoreductase | H+ + NADPH + 3-Oxooctanoyl-CoA ⇌ NADP + (R)-Hydroxyoctanoyl-CoA | cytosol | 1.1.1.36 | NZ_CP036532_1_2273740_2271725 or NZ_CP036532_1_379266_381437 | -

Genes: NZ_CP036532_1_2287126_2288313, NZ_CP036532_1_377404_378609, NZ_CP036532_1_97785_96613, NZ_CP036532_1_2273740_2271725, NZ_CP036532_1_379266_381437, NZ_CP036532_1_3229368_3230207

Subsystem: polyhydroxybutanoate biosynthesis